MapMan bin: RNA processing > organelle machinery > RNA modification > C-to-U RNA editing > PPR-type RNA editing factor activities > RNA editing factor (CWM1)
Species: Erigeron canadensis
Database: MapMan bin assignment (PLAZA 5.0)
Identifier: 16.11.3.3.4.61
Parent bin: RNA processing > organelle machinery > RNA modification > C-to-U RNA editing > PPR-type RNA editing factor activities

Genes assigned to this bin (1):
- ECA234G1551
